Pathway: Nucleotide excision repair - Crassostrea virginica (eastern oyster)
KEGG pathway cvn03420
Organism: Crassostrea virginica (eastern oyster) (Eukaryotes > Animals > other Protostomes > Mollusks)
Genes are placed on KEGG's reference pathway by orthology. The organism may not use every step.
Class: Genetic Information Processing > Replication and repair

Nucleotide excision repair (NER) is a mechanism to recognize and repair bulky DNA damage caused by compounds, environmental carcinogens, and exposure to UV-light. In humans hereditary defects in the NER pathway are linked to at least three diseases: xeroderma pigmentosum (XP), Cockayne syndrome (CS), and trichothiodystrophy (TTD). The repair of damaged DNA involves at least 30 polypeptides within two different sub-pathways of NER known as transcription-coupled repair (TCR-NER) and global genome repair (GGR-NER). TCR refers to the expedited repair of lesions located in the actively transcribed strand of genes by RNA polymerase II (RNAP II). In GGR-NER the first step of damage recognition involves XPC-hHR23B complex together with XPE complex (in prokaryotes, uvrAB complex). The following steps of GGR-NER and TCR-NER are similar.

Genes:
  111125628: E3 ubiquitin-protein ligase RBX1 [K03868; EC 2.3.2.32]
  111125715: E3 ubiquitin-protein ligase RBX1 [K03868; EC 2.3.2.32]
  111135325: cullin-4A-like [K10609]
  111129824: DNA damage-binding protein 1-like [K10610]
  111133797: DNA damage-binding protein 2-like isoform X1 [K10140]
  111109822: DNA repair protein complementing XP-C cells homolog [K10838]
  111120048: UV excision repair protein RAD23 homolog B-like [K10839]
  111120079: UV excision repair protein RAD23 homolog B-like [K10839]
  111125421: LOW QUALITY PROTEIN: caltractin-like [K10840]
  111136013: LOW QUALITY PROTEIN: caltractin-like [K10840]
  111120860: DNA excision repair protein ERCC-8-like [K10570]
  111121400: DNA excision repair protein ERCC-6-like [K10841]
  111135591: UV-stimulated scaffold protein A-like [K23720]
  111102132: DNA-directed RNA polymerase II subunit RPB1-like [K03006; EC 2.7.7.6]
  111135723: DNA-directed RNA polymerase II subunit RPB2-like [K03010; EC 2.7.7.6]
  111136987: DNA-directed RNA polymerase II subunit RPB2 [K03010; EC 2.7.7.6]
  111136991: DNA-directed RNA polymerase II subunit RPB2-like isoform X1 [K03010; EC 2.7.7.6]
  111129570: DNA-directed RNA polymerase II subunit RPB3-like [K03011]
  111133143: LOW QUALITY PROTEIN: DNA-directed RNA polymerase II subunit RPB3-like [K03011]
  111132777: DNA-directed RNA polymerase II subunit RPB4-like [K03012]
  111102974: DNA-directed RNA polymerases I, II, and III subunit RPABC1 [K03013]
  111103988: DNA-directed RNA polymerases I, II, and III subunit RPABC1 [K03013]
  111103789: DNA-directed RNA polymerases I, II, and III subunit RPABC2-like [K03014]
  111130689: DNA-directed RNA polymerase II subunit RPB7 [K03015]
  111130698: DNA-directed RNA polymerase II subunit RPB7 [K03015]
  111124019: DNA-directed RNA polymerases I, II, and III subunit RPABC3-like [K03016]
  111129014: DNA-directed RNA polymerase II subunit RPB9-like [K03017]
  111134430: DNA-directed RNA polymerase II subunit RPB11-a-like [K03008]
  111125401: cyclin-dependent kinase 7-like isoform X1 [K02202; EC 2.7.11.22, 2.7.11.23]
  111128470: CDK-activating kinase assembly factor MAT1-like [K10842]
  111111048: cyclin-H-like [K06634]
  111114853: cyclin-H-like isoform X1 [K06634]
  111101884: TFIIH basal transcription factor complex helicase XPB subunit-like isoform X1 [K10843; EC 5.6.2.4]
  111104805: TFIIH basal transcription factor complex helicase XPB subunit-like [K10843; EC 5.6.2.4]
  111131097: LOW QUALITY PROTEIN: TFIIH basal transcription factor complex helicase XPD subunit-like [K10844; EC 5.6.2.3]
  111131487: TFIIH basal transcription factor complex helicase XPD subunit-like [K10844; EC 5.6.2.3]
  111134971: general transcription factor IIH subunit 1-like [K03141]
  111132915: general transcription factor IIH subunit 2-like [K03142]
  111127293: general transcription factor IIH subunit 4-like [K03144]
  111113135: DNA repair protein complementing XP-A cells homolog [K10847]
  111114574: DNA repair protein complementing XP-A cells homolog [K10847]
  111134654: replication protein A 70 kDa DNA-binding subunit-like [K07466]
  111120888: replication protein A 32 kDa subunit-like [K10739]
  111126776: replication protein A 14 kDa subunit-like [K10740]
  111121059: LOW QUALITY PROTEIN: DNA repair endonuclease XPF-like [K10848; EC 3.1.-.-]
  111107427: DNA excision repair protein ERCC-1-like isoform X1 [K10849]
  111108639: DNA excision repair protein ERCC-1-like isoform X1 [K10849]
  111112959: DNA polymerase delta catalytic subunit-like [K02327; EC 2.7.7.7]
  111130346: DNA polymerase delta subunit 2-like [K02328]
  111135402: DNA polymerase delta subunit 3-like [K03504]
  111134440: DNA polymerase delta subunit 4-like [K03505]
  111125562: LOW QUALITY PROTEIN: DNA polymerase epsilon catalytic subunit A-like [K02324; EC 2.7.7.7]
  111131043: DNA polymerase epsilon subunit 2-like [K02325; EC 2.7.7.7]
  111123176: DNA polymerase epsilon subunit 3-like [K02326; EC 2.7.7.7]
  111126184: DNA polymerase epsilon subunit 3-like [K02326; EC 2.7.7.7]
  111128010: DNA polymerase epsilon subunit 4-like [K03506; EC 2.7.7.7]
  111120673: proliferating cell nuclear antigen-like isoform X1 [K04802]
  111108767: replication factor C subunit 1-like [K10754]
  111131355: replication factor C subunit 1-like [K10754]
  111132381: replication factor C subunit 2-like [K10755]
  111134900: replication factor C subunit 2-like [K10755]
  111135799: replication factor C subunit 4-like isoform X1 [K10755]
  111122897: replication factor C subunit 3-like [K10756]
  111137687: replication factor C subunit 5-like [K10756]
  111121171: DNA ligase 1-like [K10747; EC 6.5.1.1, 6.5.1.6, 6.5.1.7]
